Pyruvate metabolism in Thiothrix caldifontis DSM 21228
Subsystem of EMBL GEMs Thiothrix caldifontis DSM 21228, a genome-scale metabolic model of Thiothrix caldifontis DSM 21228. It holds 9 reactions and 10 genes.
The model file names no subsystems; reactions are grouped by the subsystem or pathway that their identifiers have in BiGG, VMH, KEGG or MetaCyc, so a group may be only a fragment of its pathway.

1. Acetate kinase (ACKr), EC 2.7.2.15
   Acetate + ATP <-> Acetyl phosphate + ADP  (cytosol)
   Genes: WP_093064714.1 or WP_093068762.1

2. Phosphotransacetylase (PTAr), EC 2.3.1.8
   Acetyl-CoA + Phosphate <-> Acetyl phosphate + CoA  (cytosol)
   Genes: WP_093068764.1

3. Acetyl-CoA synthetase (ACS), EC 6.2.1.1
   Acetate + ATP + CoA -> Acetyl-CoA + AMP + Diphosphate  (cytosol)
   Genes: WP_093067405.1

4. (S)-Malate:(acceptor) oxidoreductase (DMALRED), EC 1.1.5.4
   FAD + L-Malate -> FADH2 + Oxaloacetate  (cytosol)
   Genes: WP_093068082.1

5. D-Lactaldehyde NAD+ oxidoreductase (glutathione-formylating) (LALDO)
   Reduced glutathione + D-Lactaldehyde + NAD+ <-> H+ + (R)-S-Lactoylglutathione + NADH  (cytosol)
   Genes: WP_093070119.1

6. D-lactate dehydrogenase (LDH_D), EC 1.1.1.28
   D-Lactate + NAD+ <-> H+ + NADH + Pyruvate  (cytosol)
   Genes: WP_093066396.1

7. Pyruvate synthase (POR5)
   CoA + 2 Flavodoxin semi oxidized + Pyruvate -> Acetyl-CoA + CO2 + 2 Flavodoxin reduced + H+  (cytosol)
   Genes: WP_093069668.1

8. Alcohol dehydrogenase  reverse rxn  acetaldehyde   ethanol (ALCD2ir), EC 1.1.1.71
   Acetaldehyde + H+ + NADH -> Ethanol + NAD+  (cytosol)
   Genes: WP_093065879.1

9. Alcohol dehydrogenase (ethanol) (ALCD2x), EC 1.1.1.71
   Ethanol + NAD+ <-> Acetaldehyde + H+ + NADH  (cytosol)
   Genes: WP_093065879.1 or WP_093069628.1 or WP_093070119.1